Pathway: Chloroalkane and chloroalkene degradation - Streptomyces albus
KEGG pathway sals00625
Organism: Streptomyces albus (Prokaryotes > Bacteria > Actinomycetota > Streptomyces)
Derived from the reference map by orthology, which does not show that the pathway is active here.
Class: Metabolism > Xenobiotics biodegradation and metabolism

Reactions:
  Formaldehyde => Formate. Formaldehyde + NAD+ + H2O <=> Formate + NADH + H+ (R00604, EC 1.2.1.46). Catalysed by glutathione-independent formaldehyde dehydrogenase: SLNWT_0915, SLNWT_1261.
  Chloroacetaldehyde => Chloroacetic acid. Chloroacetaldehyde + NAD+ + H2O <=> Chloroacetic acid + NADH + H+ (R05286, EC 1.2.1.3). Catalysed by aldehyde dehydrogenase (NAD+): SLNWT_0047, SLNWT_2924, SLNWT_4834, SLNWT_6185, SLNWT_6891.
  trans-3-Chloro-2-propene-1-ol => trans-3-Chloroallyl aldehyde. trans-3-Chloro-2-propene-1-ol + NAD+ <=> trans-3-Chloroallyl aldehyde + NADH + H+ (R05233, EC 1.1.1.1). Catalysed by S-(hydroxymethyl)glutathione dehydrogenase / alcohol dehydrogenase: SLNWT_6186.
  trans-3-Chloroallyl aldehyde => trans-3-Chloroacrylic acid. trans-3-Chloroallyl aldehyde + H2O <=> trans-3-Chloroacrylic acid + 2 H+ (R05237, EC 1.2.1.3). Catalysed by aldehyde dehydrogenase (NAD+): SLNWT_0047, SLNWT_2924, SLNWT_4834, SLNWT_6185, SLNWT_6891.
  cis-3-Chloro-2-propene-1-ol => cis-3-Chloroallyl aldehyde. cis-3-Chloro-2-propene-1-ol + NAD+ <=> cis-3-Chloroallyl aldehyde + NADH + H+ (R05234, EC 1.1.1.1). Catalysed by S-(hydroxymethyl)glutathione dehydrogenase / alcohol dehydrogenase: SLNWT_6186.
  cis-3-Chloroallyl aldehyde => cis-3-Chloroacrylic acid. cis-3-Chloroallyl aldehyde + H2O <=> cis-3-Chloroacrylic acid + 2 H+ (R05238, EC 1.2.1.3). Catalysed by aldehyde dehydrogenase (NAD+): SLNWT_0047, SLNWT_2924, SLNWT_4834, SLNWT_6185, SLNWT_6891.
